Aromatic Compound degradation in Micromonospora sediminicola DSM 45794
Subsystem of EMBL GEMs Micromonospora sediminicola DSM 45794, a genome-scale metabolic model of Micromonospora sediminicola DSM 45794. It holds 5 reactions and 4 genes.
The model file names no subsystems; reactions are grouped by the subsystem or pathway that their identifiers have in BiGG, VMH, KEGG or MetaCyc, so a group may be only a fragment of its pathway.

1. Benzyl alcohol dehydrogenase, EC 1.1.1.90
   NAD+ + Benzyl alcohol ⇌ H+ + NADH + Benzaldehyde  (cytosol)
   Genes: WP_091569907.1

2. Benzaldehyde dehydrogenase, EC 1.2.1.29
   H2O + NAD+ + Benzaldehyde → 2 H+ + NADH + Benzoate  (cytosol)
   Genes: WP_091578328.1 or WP_091581672.1

3. Succinyl:benzoate CoA transferase
   4 H+ + Succinyl-CoA + Benzoate ⇌ Succinate + Benzoyl-CoA  (cytosol)
   Genes: WP_091579614.1

4. Succinyl:4-hydroxybenzoate CoA transferase
   4-Hydroxybenzoate + Succinyl-CoA ⇌ Succinate + 4 hydroxybenoyl CoA  (cytosol)
   Genes: WP_091579614.1

5. VNDH 2, EC 1.2.1.64
   H2O + NAD+ + 4-Hydroxybenzaldehyde → 4-Hydroxybenzoate + 2 H+ + NADH  (cytosol)
   Genes: WP_091581672.1

Genes: WP_091569907.1, WP_091578328.1, WP_091581672.1, WP_091579614.1